Malonyl-CoA biosynthesis in Jeotgalibacillus malaysiensis

Class: Lipid metabolism. Proteins placed by automatic annotation (unreviewed entries).

Sub-pathway: malonyl-CoA from acetyl-CoA
Step 1 of 1: biotin carboxylase (EC 6.3.4.14). Genes: JMA_21020 (A0A0B5ATT5)
  N(6)-biotinyl-L-lysyl-[protein] + hydrogencarbonate + ATP = N(6)-carboxybiotinyl-L-lysyl-[protein] + ADP + phosphate + H(+) [RHEA:13501]
Step 1 of 1: acetyl-CoA carboxytransferase (EC 2.1.3.15). Genes: accA (JMA_24300, A0A0B5ASU6), accD (JMA_24310, A0A0B5AT36)
  N(6)-carboxybiotinyl-L-lysyl-[protein] + acetyl-CoA = N(6)-biotinyl-L-lysyl-[protein] + malonyl-CoA [RHEA:54728]
